Coenzyme A biosynthesis in Pelagerythrobacter marensis

Class: Cofactor biosynthesis. Proteins placed by automatic annotation (unreviewed entries).

Sub-pathway: CoA from (R)-pantothenate
Step 1 of 5: pantothenate kinase (EC 2.7.1.33). Genes: coaX (AM2010_1292, A0A0G3X736)
  (R)-pantothenate + ATP = (R)-4'-phosphopantothenate + ADP + H(+) [RHEA:16373]
Step 3 of 5: phosphopantothenoylcysteine decarboxylase (EC 4.1.1.36); phosphopantothenate--cysteine ligase (CTP) (EC 6.3.2.5). Genes: coaBC (AM2010_2695, A0A0G3XB30)
  N-[(R)-4-phosphopantothenoyl]-L-cysteine + H(+) = (R)-4'-phosphopantetheine + CO2 [RHEA:16793]
  (R)-4'-phosphopantothenate + L-cysteine + CTP = N-[(R)-4-phosphopantothenoyl]-L-cysteine + CMP + diphosphate + H(+) [RHEA:19397]
Step 4 of 5: pantetheine-phosphate adenylyltransferase (EC 2.7.7.3). Genes: coaD (AM2010_813, A0A0G3X8D5)
  (R)-4'-phosphopantetheine + ATP + H(+) = 3'-dephospho-CoA + diphosphate [RHEA:19801]
Step 5 of 5: dephospho-CoA kinase (EC 2.7.1.24). Genes: coaE (AM2010_2250, A0A0G3XD32)
  3'-dephospho-CoA + ATP = ADP + CoA + H(+) [RHEA:18245]
